Carbapenem biosynthesis - Mycolicibacterium chitae
KEGG pathway mcht00332
Organism: Mycolicibacterium chitae (Prokaryotes > Bacteria > Actinomycetota > Mycolicibacterium)
Derived from the reference map by orthology, which does not show that the pathway is active here.
Class: Metabolism > Biosynthesis of other secondary metabolites

Reactions
* L-Glutamate => L-Glutamyl 5-phosphate. ATP + L-Glutamate <=> ADP + L-Glutamyl 5-phosphate (R00239, EC 2.7.2.11). Catalysed by glutamate 5-kinase: proB (MCHIJ_31120).
* L-Glutamyl 5-phosphate => L-Glutamate 5-semialdehyde. L-Glutamate 5-semialdehyde + Orthophosphate + NADP+ <=> L-Glutamyl 5-phosphate + NADPH + H+ (R03313, EC 1.2.1.41). Catalysed by glutamate-5-semialdehyde dehydrogenase: proA (MCHIJ_31180).
